Organism: Pseudoalteromonas rubra. Proteins placed by automatic annotation (unreviewed entries).

Member. Genes: TW77_16845 (A0A0F4QIP0)
  apo-[aryl-carrier protein] + CoA = holo-[aryl-carrier protein] + adenosine 3',5'-bisphosphate + H(+) [RHEA:48404]
  apo-[peptidyl-carrier protein] + CoA = holo-[peptidyl-carrier protein] + adenosine 3',5'-bisphosphate + H(+) [RHEA:46228]

Pathway: enterobactin biosynthesis (siderophore biosynthesis) in Pseudoalteromonas rubra.
